EMBL GEMs Sanguibacter suarezii NBRC 16159: Murein Biosynthesis
Organism: Sanguibacter suarezii NBRC 16159
8 reactions and 3 genes.
The model file names no subsystems; reactions are grouped by the subsystem or pathway that their identifiers have in BiGG, VMH, KEGG or MetaCyc, so a group may be only a fragment of its pathway.

- 2 Undecaprenyl-diphospho-N-acetylmuramoyl-(N-acetylglucosamine)-L-ala-D-glu-meso-2,6-diaminopimeloyl-D-ala-D-ala [cytosol] => 2 H+ [cytosol] + 2 Undecaprenyl diphosphate [cytosol] + Two linked disacharide pentapeptide murein units (uncrosslinked, middle of chain) [periplasm]. Murein polymerizing transglycosylase, encoded by WP_083941670.1.
- Two linked disacharide pentapeptide murein units (uncrosslinked, middle of chain) => D-Alanine + Two disacharide linked murein units, pentapeptide crosslinked tetrapeptide (A2pm->D-ala) (middle of chain) in the periplasm. Murein crosslinking transpeptidase 1A:(A2pm->D-ala) (periplasm), encoded by WP_066460697.1.
- H2O + Two disacharide linked murein units, pentapeptide crosslinked tetrapeptide (A2pm->D-ala) (middle of chain) => D-Alanine + Two disacharide linked murein units, tetrapeptide corsslinked tetrapeptide (A2pm->D-ala) (middle of chain) in the periplasm. Murein D,D-carboxypeptidase (murein5px4p) (periplasm) (EC 3.4.16.4), encoded by WP_066465660.1.
- Two linked disacharide pentapeptide murein units (uncrosslinked, middle of chain) => D-Alanyl-D-alanine + Two disacharide linked murein units, pentapeptide corsslinked tripeptide (A2pm->A2pm) (middle of chain) in the periplasm. Murein crosslinking transpeptidase 1B:(A2pm->A2pm) (periplasm), encoded by WP_066460697.1.
- H2O + Two disacharide linked murein units, pentapeptide corsslinked tripeptide (A2pm->A2pm) (middle of chain) => D-Alanyl-D-alanine + Two disacharide linked murein units, tripeptide crosslinked tripeptide (A2pm->A2pm) (middle of chain) in the periplasm. Murein L,D-carboxypeptidase (murein5px3p) (periplasm) (EC 3.4.17.13), no gene assigned.
- Undecaprenyl-diphospho-N-acetylmuramoyl-(N-acetylglucosamine)-L-ala-D-glu-meso-2,6-diaminopimeloyl-D-ala-D-ala [cytosol] + Two linked disacharide pentapeptide murein units (uncrosslinked, middle of chain) [periplasm] => H+ [cytosol] + Undecaprenyl diphosphate [cytosol] + Three linked disacharide pentapeptide murein units (uncrosslinked, middle of chain) [periplasm]. Murein polymerizing transglycosylase 2 (three linked units), no gene assigned.
- Three linked disacharide pentapeptide murein units (uncrosslinked, middle of chain) => 2 D-Alanine + Three disacharide linked murein units (pentapeptide crosslinked tetrapeptide (A2pm->D-ala) tetrapeptide corsslinked tetrapeptide (A2pm->D-ala)) (middle of chain) in the periplasm. Murein crosslinking transpeptidase 1A:(A2pm->D-ala) (periplasm), encoded by WP_066460697.1.
- H2O + Three disacharide linked murein units (pentapeptide crosslinked tetrapeptide (A2pm->D-ala) tetrapeptide corsslinked tetrapeptide (A2pm->D-ala)) (middle of chain) => D-Alanine + Three disacharide linked murein units (tetrapeptide crosslinked tetrapeptide (A2pm->D-ala) & tetrapeptide corsslinked tetrapeptide (A2pm->D-ala)) (middle of chain) in the periplasm. Murein D,D-carboxypeptidase (murein5px4px4p) (periplasm) (EC 3.4.16.4), encoded by WP_066465660.1.